Pathway: Styrene degradation - Phaeobacter gallaeciensis DSM 26640
KEGG pathway pgd00643
Organism: Phaeobacter gallaeciensis DSM 26640 (Prokaryotes > Bacteria > Alphaproteobacteria > Phaeobacter)
Genes are placed on KEGG's reference pathway by orthology. The organism may not use every step.
Class: Metabolism > Xenobiotics biodegradation and metabolism

## Reactions
- Homogentisate => 4-Maleylacetoacetate. Homogentisate + Oxygen <=> 4-Maleylacetoacetate (R02519, EC 1.13.11.5). Catalysed by homogentisate 1,2-dioxygenase: Gal_00177.
- 4-Maleylacetoacetate <=> 4-Fumarylacetoacetate (R03181, EC 5.2.1.2). Catalysed by maleylacetoacetate isomerase: Gal_00171, Gal_04155.
- 4-Fumarylacetoacetate => Fumarate + Acetoacetate. Acetoacetate + Fumarate <=> 4-Fumarylacetoacetate + H2O (R01364, EC 3.7.1.2). Catalysed by fumarylacetoacetase: Gal_00176.
- Acrylonitrile => Acrylamide. Acrylamide <=> Acrylonitrile + H2O (R05379, EC 4.2.1.84). Catalysed by nitrile hydratase subunit alpha: Gal_01003; nitrile hydratase subunit beta: Gal_01004.
- Acrylamide => Acrylic acid. Acrylic acid + Ammonia <=> Acrylamide + H2O (R05551, EC 3.5.1.4). Catalysed by amidase: Gal_01373, Gal_02216.
- Phenylacetonitrile => 2-Phenylacetamide. Phenylacetonitrile + H2O <=> 2-Phenylacetamide (R07854, EC 4.2.1.84). Catalysed by nitrile hydratase subunit alpha: Gal_01003; nitrile hydratase subunit beta: Gal_01004.
- 2-Phenylacetamide => Phenylacetic acid. 2-Phenylacetamide + H2O <=> Phenylacetic acid + Ammonia (R02540, EC 3.5.1.4). Catalysed by amidase: Gal_01373, Gal_02216.
